Organism: Lactuca sativa
Source: MapMan bin assignment (PLAZA 5.0)

Genes assigned to this bin (2):
- Lsat_1_v5_gn_5_54940
- Lsat_1_v5_gn_5_59420

MapMan bin: Nucleotide metabolism > purines > extracellular ATP > nucleoside hydrolase (NSH3)
Identifier: 6.1.6.4
Parent bin: Nucleotide metabolism > purines > extracellular ATP
